# Other glycan degradation - Zootermopsis nevadensis (dampwood termite)
KEGG pathway zne00511
Organism: Zootermopsis nevadensis (dampwood termite) (Eukaryotes > Animals > Insects > other Insecta)
The steps and any description are KEGG's general ones. This genome's genes are matched to them by orthology.
Class: Metabolism > Glycan biosynthesis and metabolism

Genes
Ect3 (110841440): beta-galactosidase isoform X1 [K12309; EC 3.2.1.23]
Hexo1 (110832318): chitooligosaccharidolytic beta-N-acetylglucosaminidase isoform X1 [K12373; EC 3.2.1.52]
110831466: beta-hexosaminidase subunit beta-like [K12373; EC 3.2.1.52]
Hexo2 (110828278): LOW QUALITY PROTEIN: chitooligosaccharidolytic beta-N-acetylglucosaminidase [K12373; EC 3.2.1.52]
110837605: hexosaminidase D-like isoform X1 [K14459; EC 3.2.1.52]
110832420: hexosaminidase D-like [K14459; EC 3.2.1.52]
110827229: hexosaminidase D-like [K14459; EC 3.2.1.52]
110841344: hexosaminidase D-like [K14459; EC 3.2.1.52]
fdl (110839088): probable beta-hexosaminidase fdl [K20730; EC 3.2.1.52]
alpha-Man-IIb (110837322): alpha-mannosidase 2 [K01191; EC 3.2.1.24]
LManII (110837258): lysosomal alpha-mannosidase isoform X1 [K12311; EC 3.2.1.24]
beta-Man (110829033): beta-mannosidase [K01192; EC 3.2.1.25]
ENGase (110835745): cytosolic endo-beta-N-acetylglucosaminidase isoform X1 [K01227; EC 3.2.1.96]
Fuca (110827435): alpha-L-fucosidase isoform X1 [K01206; EC 3.2.1.51]
110832112: N(4)-(Beta-N-acetylglucosaminyl)-L-asparaginase [K01444; EC 3.5.1.26]
110832839: glucosylceramidase-like isoform X1 [K01201; EC 3.2.1.45]
Gba1b (110837854): glucosylceramidase-like isoform X1 [K01201; EC 3.2.1.45]
110832867: glucosylceramidase-like [K01201; EC 3.2.1.45]
